Organism: Caulobacter zeae. Proteins placed by automatic annotation (unreviewed entries).

Sub-pathway: pyridoxal 5'-phosphate from pyridoxine 5'-phosphate
Step 1 of 1: pyridoxal 5'-phosphate synthase (EC 1.4.3.5). Genes: pdxH (SGCZBJ_11250, A0A2N5DHX0)
  pyridoxine 5'-phosphate + O2 = pyridoxal 5'-phosphate + H2O2 [RHEA:15149]
  pyridoxamine 5'-phosphate + O2 + H2O = pyridoxal 5'-phosphate + H2O2 + NH4(+) [RHEA:15817]

Pathway: pyridoxal 5'-phosphate salvage (cofactor metabolism) in Caulobacter zeae.
